# External stimuli response > symbiont > lipid biosynthesis

Organism: Sorghum bicolor
Source: MapMan bin assignment (PLAZA 5.0)

External stimuli response > symbiont > lipid biosynthesis > palmitoyl-ACP thioesterase (FatM) (1):
LOC8070296

External stimuli response > symbiont > lipid biosynthesis > glycerol-3-phosphate acyl transferase (RAM2) (2):
- LOC8075872 (glycerol-3-phosphate 2-O-acyltransferase 6)
- LOC8060511 (glycerol-3-phosphate 2-O-acyltransferase 6)

Identifier: 26.10.3
Parent bin: External stimuli response > symbiont
Child terms with annotated genes: External stimuli response > symbiont > lipid biosynthesis > palmitoyl-ACP thioesterase (FatM) (1); External stimuli response > symbiont > lipid biosynthesis > glycerol-3-phosphate acyl transferase (RAM2) (2)
